A KEGG organism pathway
Organism: Clarias gariepinus (North African catfish) (Eukaryotes > Animals > Fishes > Siluriformes)
The steps and any description are KEGG's general ones. This genome's genes are matched to them by orthology.

Reaction sequence 1
1. alpha-D-Glucose => alpha-D-Glucose 6-phosphate. ATP + alpha-D-Glucose <=> ADP + alpha-D-Glucose 6-phosphate (R01786, EC 2.7.1.1, 2.7.1.2). Catalysed by hexokinase: hk2 (128509047), hk1 (128529511), hkdc1 (128529512); glucokinase: gck (128530101). Alternatively: alpha-D-Glucose + ADP <=> alpha-D-Glucose 6-phosphate + AMP (R09085, EC 2.7.1.147). Catalysed by ADP-dependent glucokinase: adpgk (128517037), adpgk2 (128536234).
2. alpha-D-Glucose 6-phosphate <=> D-Fructose 6-phosphate (R13199, EC 5.3.1.9). Catalysed by glucose-6-phosphate isomerase: gpia (128510533), gpib (128527832).
3. D-Fructose 6-phosphate => D-Fructose 1,6-bisphosphate. ATP + D-Fructose 6-phosphate <=> ADP + D-Fructose 1,6-bisphosphate (R00756, EC 2.7.1.11). Catalysed by 6-phosphofructokinase 1: pfkma (128510676), pfkpa (128520962), pfkla (128524725), pfkmb (128526110), pfklb (128542799).
4. D-Fructose 1,6-bisphosphate <=> Glycerone phosphate + D-Glyceraldehyde 3-phosphate (R01068, EC 4.1.2.13). Catalysed by fructose-bisphosphate aldolase, class I: aldocb (128507484), aldob (128532109), aldoca (128533139), aldoab (128541039).
5. Glycerone phosphate <=> D-Glyceraldehyde 3-phosphate. D-Glyceraldehyde 3-phosphate <=> Glycerone phosphate (R01015, EC 5.3.1.1). Catalysed by triosephosphate isomerase (TIM): tpi1b (128520913).
6. D-Glyceraldehyde 3-phosphate <=> 3-Phospho-D-glyceroyl phosphate. D-Glyceraldehyde 3-phosphate + Orthophosphate + NAD+ <=> 3-Phospho-D-glyceroyl phosphate + NADH + H+ (R01061, EC 1.2.1.12). Catalysed by glyceraldehyde 3-phosphate dehydrogenase (phosphorylating): gapdh (128520245); glyceraldehyde-3-phosphate dehydrogenase (phosphorylating), spermatogenic: gapdhs (128514133).
7. 3-Phospho-D-glyceroyl phosphate <=> 3-Phospho-D-glycerate. ATP + 3-Phospho-D-glycerate <=> ADP + 3-Phospho-D-glyceroyl phosphate (R01512, EC 2.7.2.3). Catalysed by phosphoglycerate kinase: pgk1 (128508004).
8. 3-Phospho-D-glycerate <=> 2-Phospho-D-glycerate. 2-Phospho-D-glycerate <=> 3-Phospho-D-glycerate (R01518, EC 5.4.2.11). Catalysed by 2,3-bisphosphoglycerate-dependent phosphoglycerate mutase: pgam1b (128506124), pgam2 (128507646), pgam1a (128528439); bisphosphoglycerate/phosphoglycerate mutase: bpgm (128531872).
9. 2-Phospho-D-glycerate <=> Phosphoenolpyruvate. 2-Phospho-D-glycerate <=> Phosphoenolpyruvate + H2O (R00658, EC 4.2.1.11). Catalysed by enolase 1/2/3: eno3 (128510005), eno1a (128510162), eno2 (128515798), 128517102, 128517161, eno1b (128526762); enolase 4: eno4 (128535987).
10. Phosphoenolpyruvate => Pyruvate. ATP + Pyruvate <=> ADP + Phosphoenolpyruvate (R00200, EC 2.7.1.40). Catalysed by pyruvate kinase: pkmb (128511797), pklr (128519822), pkma (128527685).

Reaction sequence 2
1. Oxaloacetate => Phosphoenolpyruvate. GTP + Oxaloacetate <=> GDP + Phosphoenolpyruvate + CO2 (R00431, EC 4.1.1.32). Catalysed by phosphoenolpyruvate carboxykinase (GTP): pck2 (128519816). Alternatively: ITP + Oxaloacetate <=> IDP + Phosphoenolpyruvate + CO2 (R00726, EC 4.1.1.32). Catalysed by phosphoenolpyruvate carboxykinase (GTP): pck2.
2. Phosphoenolpyruvate <=> 2-Phospho-D-glycerate. Reaction R00658 (eno3, eno1a, eno2, 128517102, 128517161, eno1b, eno4), as in step 9 of reaction sequence 1.
3. 2-Phospho-D-glycerate <=> 3-Phospho-D-glycerate. Reaction R01518 (pgam1b, pgam2, pgam1a, bpgm), as in step 8 of reaction sequence 1.
4. 3-Phospho-D-glycerate <=> 3-Phospho-D-glyceroyl phosphate. Reaction R01512 (pgk1), as in step 7 of reaction sequence 1.
5. 3-Phospho-D-glyceroyl phosphate <=> D-Glyceraldehyde 3-phosphate. Reaction R01061 (gapdh, gapdhs), as in step 6 of reaction sequence 1.
6. D-Glyceraldehyde 3-phosphate <=> Glycerone phosphate. Reaction R01015 (tpi1b), as in step 5 of reaction sequence 1.
7. Glycerone phosphate + D-Glyceraldehyde 3-phosphate <=> D-Fructose 1,6-bisphosphate. Reaction R01068 (aldocb, aldob, aldoca, aldoab), as in step 4 of reaction sequence 1.
8. D-Fructose 1,6-bisphosphate => D-Fructose 6-phosphate. D-Fructose 1,6-bisphosphate + H2O <=> D-Fructose 6-phosphate + Orthophosphate (R00762, EC 3.1.3.11). Catalysed by fructose-1,6-bisphosphatase I: fbp1a (128508920), fbp2 (128509364), 128509845.

Reaction sequence 3
1. Pyruvate + Thiamin diphosphate => 2-(alpha-Hydroxyethyl)thiamine diphosphate. Pyruvate + Thiamin diphosphate <=> 2-(alpha-Hydroxyethyl)thiamine diphosphate + CO2 (R00014, EC 1.2.4.1). Catalysed by pyruvate dehydrogenase E1 component subunit alpha: pdha1a (128512150), pdha1b (128513787); pyruvate dehydrogenase E1 component subunit beta: pdhb (128511697).
2. 2-(alpha-Hydroxyethyl)thiamine diphosphate + Enzyme N6-(lipoyl)lysine <=> [Dihydrolipoyllysine-residue acetyltransferase] S-acetyldihydrolipoyllysine + Thiamin diphosphate (R03270, EC 1.2.4.1). Catalysed by pyruvate dehydrogenase E1 component subunit alpha: pdha1a, pdha1b; pyruvate dehydrogenase E1 component subunit beta: pdhb.
3. [Dihydrolipoyllysine-residue acetyltransferase] S-acetyldihydrolipoyllysine <=> Acetyl-CoA + Enzyme N6-(dihydrolipoyl)lysine. Acetyl-CoA + Enzyme N6-(dihydrolipoyl)lysine <=> CoA + [Dihydrolipoyllysine-residue acetyltransferase] S-acetyldihydrolipoyllysine (R02569, EC 2.3.1.12). Catalysed by pyruvate dehydrogenase E2 component (dihydrolipoyllysine-residue acetyltransferase): dlat (128507915).
- Alternative to steps 1-3: Pyruvate => Acetyl-CoA. Pyruvate + CoA + NAD+ <=> Acetyl-CoA + CO2 + NADH + H+ (R00209, EC 1.2.1.104). Catalysed by pyruvate dehydrogenase E1 component subunit alpha: pdha1a, pdha1b; pyruvate dehydrogenase E1 component subunit beta: pdhb; dihydrolipoyl dehydrogenase: dldh (128518046); pyruvate dehydrogenase E2 component (dihydrolipoyllysine-residue acetyltransferase): dlat.
4. Enzyme N6-(dihydrolipoyl)lysine <=> Enzyme N6-(lipoyl)lysine. Enzyme N6-(dihydrolipoyl)lysine + NAD+ <=> Enzyme N6-(lipoyl)lysine + NADH + H+ (R07618, EC 1.8.1.4). Catalysed by dihydrolipoyl dehydrogenase: dldh.

Further reactions
- alpha-D-Glucose <=> beta-D-Glucose (R01602, EC 5.1.3.3). Catalysed by aldose 1-epimerase: galm (128528629).
- beta-D-Glucose => beta-D-Glucose 6-phosphate. ATP + beta-D-Glucose <=> ADP + beta-D-Glucose 6-phosphate (R01600, EC 2.7.1.1, 2.7.1.2). Catalysed by hexokinase: hk2, hk1, hkdc1; glucokinase: gck.
- beta-D-Glucose <=> beta-D-Glucose 6-phosphate. beta-D-Glucose + ADP <=> beta-D-Glucose 6-phosphate + AMP (R09086, EC 2.7.1.147). Catalysed by ADP-dependent glucokinase: adpgk, adpgk2.
- alpha-D-Glucose 6-phosphate => alpha-D-Glucose. alpha-D-Glucose 6-phosphate + H2O <=> alpha-D-Glucose + Orthophosphate (R01788, EC 3.1.3.9). Catalysed by glucose-6-phosphatase: 128541284, g6pc1a.1 (128541306), g6pc3 (128541661).
- alpha-D-Glucose 6-phosphate <=> beta-D-Glucose 6-phosphate (R02739, EC 5.3.1.9). Catalysed by glucose-6-phosphate isomerase: gpia, gpib.
- alpha-D-Glucose 6-phosphate <=> beta-D-Fructose 6-phosphate (R02740, EC 5.3.1.9). Catalysed by glucose-6-phosphate isomerase: gpia, gpib.
- 3-Phospho-D-glyceroyl phosphate <=> 2,3-Bisphospho-D-glycerate (R01662, EC 5.4.2.4). Catalysed by bisphosphoglycerate/phosphoglycerate mutase: bpgm.
- 2,3-Bisphospho-D-glycerate <=> 3-Phospho-D-glycerate. 2,3-Bisphospho-D-glycerate + Protein histidine <=> 3-Phospho-D-glycerate + Protein N(tau)-phospho-L-histidine (R01516, EC 5.4.2.11). Catalysed by bisphosphoglycerate/phosphoglycerate mutase: bpgm.
- 2,3-Bisphospho-D-glycerate => 2-Phospho-D-glycerate. 2,3-Bisphospho-D-glycerate + H2O <=> 2-Phospho-D-glycerate + Orthophosphate (R09532, EC 3.1.3.80). Catalysed by multiple inositol-polyphosphate phosphatase / 2,3-bisphosphoglycerate 3-phosphatase: minpp1a (128535952), minpp1b (128541690).
- Acetate => Acetyl-CoA. ATP + Acetate + CoA <=> AMP + Diphosphate + Acetyl-CoA (R00235, EC 6.2.1.1). Catalysed by acetyl-CoA synthetase: acss2 (128510389), acss2l (128513290), acss1 (128535676).
- Acetaldehyde <=> Acetate. Acetaldehyde + NAD+ + H2O <=> Acetate + NADH + H+ (R00710, EC 1.2.1.3). Catalysed by aldehyde dehydrogenase (NAD+): aldh3a2b (128507794), 128509103, aldh3a2a (128532593), 128533737, aldh16a1 (128545026); aldehyde dehydrogenase family 9 member A1: aldh9a1a.1 (128530035), aldh9a1b (128530409); aldehyde dehydrogenase family 7 member A1: aldh7a1 (128545620).
- Acetaldehyde <=> Acetate. Acetaldehyde + NADP+ + H2O <=> Acetate + NADPH + H+ (R00711, EC 1.2.1.5). Catalysed by aldehyde dehydrogenase (NAD(P)+): aldh3b1 (128544773).
- (S)-Lactate <=> Pyruvate. (S)-Lactate + NAD+ <=> Pyruvate + NADH + H+ (R00703, EC 1.1.1.27). Catalysed by L-lactate dehydrogenase: ldha (128511153), ldhba (128534242), ldhbb (128545417).
- Ethanol <=> Acetaldehyde. Ethanol + NADP+ <=> Acetaldehyde + NADPH + H+ (R00746, EC 1.1.1.2). Catalysed by alcohol dehydrogenase (NADP+): akr1a1b (128527270).
- Ethanol <=> Acetaldehyde. Ethanol + NAD+ <=> Acetaldehyde + NADH + H+ (R00754, EC 1.1.1.1). Catalysed by S-(hydroxymethyl)glutathione dehydrogenase / alcohol dehydrogenase: 128531489.
- D-Glucose 1-phosphate <=> alpha-D-Glucose 6-phosphate (R00959, EC 5.4.2.2). Catalysed by phosphoglucomutase: pgm1 (128526134), 128541526; phosphoglucomutase / phosphopentomutase: pgm2 (128508190).

Name of this pathway: Glycolysis / Gluconeogenesis - Clarias gariepinus (North African catfish)
KEGG pathway cgar00010
Class: Metabolism > Carbohydrate metabolism

Modules complete in this genome
- Glycolysis, core module involving three-carbon compounds (M00002)
- Gluconeogenesis, oxaloacetate => fructose-6P (M00003)
- Glycolysis (Embden-Meyerhof pathway), glucose => pyruvate (M00001)
- Pyruvate oxidation, pyruvate => acetyl-CoA (M00307)
